Organism: Zea mays
Source: MapMan bin assignment (PLAZA 5.0)

Genes assigned to this bin (1):
- LOC100193220 (uncharacterized LOC100193220)

MapMan bin: Amino acid metabolism > degradation > proline > delta-1-pyrroline-5-carboxylate dehydrogenase
Identifier: 4.2.3.2
Parent bin: Amino acid metabolism > degradation > proline
